Protein biosynthesis > translation elongation > eEF5 poly-P/G elongation factor activity > regulatory eEF5 hypusination > deoxyhypusine hydroxylase
Trifolium pratense, MapMan bin assignment (PLAZA 5.0)

Identifier: 17.5.3.2.2
Parent bin: Protein biosynthesis > translation elongation > eEF5 poly-P/G elongation factor activity > regulatory eEF5 hypusination

Genes assigned to this bin (2):
- TPR.G18834
- TPR.G5760
